L-histidine biosynthesis in Pueribacillus theae

Class: Amino-acid biosynthesis. Proteins placed by automatic annotation (unreviewed entries).

Sub-pathway: L-histidine from 5-phospho-alpha-D-ribose 1-diphosphate
Step 1 of 9: ATP phosphoribosyltransferase (EC 2.4.2.17). Genes: hisG (DCC39_05075, A0A2U1K6T1)
  1-(5-phospho-beta-D-ribosyl)-ATP + diphosphate = 5-phospho-alpha-D-ribose 1-diphosphate + ATP [RHEA:18473]
Step 3 of 9: phosphoribosyl-AMP cyclohydrolase (EC 3.5.4.19); phosphoribosyl-ATP diphosphatase (EC 3.6.1.31). Genes: hisI (DCC39_05050, A0A2U1K6K9)
  1-(5-phospho-beta-D-ribosyl)-5'-AMP + H2O = 1-(5-phospho-beta-D-ribosyl)-5-[(5-phospho-beta-D-ribosylamino)methylideneamino]imidazole-4-carboxamide [RHEA:20049]
  1-(5-phospho-beta-D-ribosyl)-ATP + H2O = 1-(5-phospho-beta-D-ribosyl)-5'-AMP + diphosphate + H(+) [RHEA:22828]
Step 4 of 9: 1-(5-phosphoribosyl)-5-[(5-phosphoribosylamino)methylideneamino]imidazole-4-carboxamide isomerase (EC 5.3.1.16). Genes: hisA (DCC39_05060, A0A2U1K5R7)
  1-(5-phospho-beta-D-ribosyl)-5-[(5-phospho-beta-D-ribosylamino)methylideneamino]imidazole-4-carboxamide = 5-[(5-phospho-1-deoxy-D-ribulos-1-ylimino)methylamino]-1-(5-phospho-beta-D-ribosyl)imidazole-4-carboxamide [RHEA:15469]
Step 5 of 9: imidazole glycerol-phosphate synthase (EC 4.3.2.10). Genes: hisF (DCC39_05055, A0A2U1K5X2), hisF (DCC39_01395, A0A2U1K850)
  5-[(5-phospho-1-deoxy-D-ribulos-1-ylimino)methylamino]-1-(5-phospho-beta-D-ribosyl)imidazole-4-carboxamide + L-glutamine = D-erythro-1-(imidazol-4-yl)glycerol 3-phosphate + 5-amino-1-(5-phospho-beta-D-ribosyl)imidazole-4-carboxamide + L-glutamate + H(+) [RHEA:24793]
Step 5 of 9: imidazole glycerol-phosphate synthase (EC 4.3.2.10); glutaminase (EC 3.5.1.2). Genes: hisH (DCC39_01390, A0A2U1K6I5)
  5-[(5-phospho-1-deoxy-D-ribulos-1-ylimino)methylamino]-1-(5-phospho-beta-D-ribosyl)imidazole-4-carboxamide + L-glutamine = D-erythro-1-(imidazol-4-yl)glycerol 3-phosphate + 5-amino-1-(5-phospho-beta-D-ribosyl)imidazole-4-carboxamide + L-glutamate + H(+) [RHEA:24793]
  L-glutamine + H2O = L-glutamate + NH4(+) [RHEA:15889]
Step 6 of 9: imidazoleglycerol-phosphate dehydratase (EC 4.2.1.19). Genes: hisB (DCC39_05065, A0A2U1K507)
  D-erythro-1-(imidazol-4-yl)glycerol 3-phosphate = 3-(imidazol-4-yl)-2-oxopropyl phosphate + H2O [RHEA:11040]
Step 7 of 9: histidinol-phosphate transaminase (EC 2.6.1.9). Genes: hisC (DCC39_06055, A0A2U1K584)
  L-histidinol phosphate + 2-oxoglutarate = 3-(imidazol-4-yl)-2-oxopropyl phosphate + L-glutamate [RHEA:23744]
Step 8 of 9: histidinol-phosphatase (EC 3.1.3.15). Genes: DCC39_09945 (A0A2U1K0W1)
  L-histidinol phosphate + H2O = L-histidinol + phosphate [RHEA:14465]
Step 9 of 9: histidinol dehydrogenase (EC 1.1.1.23). Genes: hisD (DCC39_05070, A0A2U1K514)
  L-histidinol + 2 NAD(+) + H2O = L-histidine + 2 NADH + 3 H(+) [RHEA:20641]

Not placed at a step:
Other members. Genes: hisZ (DCC39_05080, A0A2U1K6R4)
